Photosynthesis > photophosphorylation > linear electron flow > ferredoxin-NADP reductase (FNR) activity > FNR membrane-tethering > FNR-recruitment protein (TROL)
Aegilops tauschii, MapMan bin assignment (PLAZA 5.0)

Identifier: 1.1.5.2.2.1
Parent bin: Photosynthesis > photophosphorylation > linear electron flow > ferredoxin-NADP reductase (FNR) activity > FNR membrane-tethering

Genes assigned to this bin (1):
- AET3Gv20961500
